Organism: Glycine max
Source: MapMan bin assignment (PLAZA 5.0)

Genes assigned to this bin (2):
- LOC100785229 (long chain acyl-CoA synthetase 6, peroxisomal)
- LOC100301904 (long chain acyl-CoA synthetase 6, peroxisomal)

MapMan bin: Lipid metabolism > lipid degradation > fatty acid degradation > peroxisomal long-chain acyl-CoA synthetase (LACS6/7)
Identifier: 5.7.3.1
Parent bin: Lipid metabolism > lipid degradation > fatty acid degradation
